modelHpoBIGG (hanpo-GEM): Valine, leucine and isoleucine degradation
Organism: Ogataea polymorpha
45 reactions and 22 genes.

1. 2-oxo-4-methyl-3-carboxypentanoate decarboxylation (r_0029), EC 2.6.1.42
   (2S)-2-isopropyl-3-oxosuccinate + H+ → 4-methyl-2-oxopentanoate + CO2  (cytoplasm)
   Genes: Hanpo2_15169
   Note: Included by getModelFromHomology

2. leucine transaminase (r_0699), EC 2.6.1.42
   2-oxoglutarate + L-leucine ⇌ 4-methyl-2-oxopentanoate + L-glutamate  (cytoplasm)
   Genes: Hanpo2_15169
   Evidence: PMID 9748245
   Note: Included by getModelFromHomology

3. isoleucine transaminase (r_0663), EC 2.6.1.42
   2-oxoglutarate + L-isoleucine ⇌ (S)-3-methyl-2-oxopentanoate + L-glutamate  (cytoplasm)
   Genes: Hanpo2_15169
   Evidence: PMID 8798704
   Note: Included by getModelFromHomology

4. valine transaminase (r_1087), EC 2.6.1.42
   2-oxoglutarate + L-valine ⇌ 3-methyl-2-oxobutanoate + L-glutamate  (cytoplasm)
   Genes: Hanpo2_15169
   Evidence: PMID 9748245
   Note: Included by getModelFromHomology

5. 2-oxo-4-methyl-3-carboxypentanoate decarboxylation (r_0030), EC 2.6.1.42
   (2S)-2-isopropyl-3-oxosuccinate + H+ → 4-methyl-2-oxopentanoate + CO2  (mitochondrion)
   Genes: Hanpo2_15169
   Note: Included by getModelFromHomology

6. leucine transaminase (r_0700), EC 2.6.1.42
   2-oxoglutarate + L-leucine ⇌ 4-methyl-2-oxopentanoate + L-glutamate  (mitochondrion)
   Genes: Hanpo2_15169
   Evidence: PMID 8798704
   Note: Included by getModelFromHomology

7. isoleucine transaminase (r_0664), EC 2.6.1.42
   2-oxoglutarate + L-isoleucine ⇌ (S)-3-methyl-2-oxopentanoate + L-glutamate  (mitochondrion)
   Genes: Hanpo2_15169
   Evidence: PMID 8798704
   Note: Included by getModelFromHomology

8. valine transaminase, mitochondiral (r_1088), EC 2.6.1.42
   2-oxoglutarate + L-valine ⇌ 3-methyl-2-oxobutanoate + L-glutamate  (mitochondrion)
   Genes: Hanpo2_15169
   Evidence: PMID 9748245
   Note: Included by getModelFromHomology

9. 4-aminobutyrate transaminase (r_0068), EC 2.6.1.19
   2-oxoglutarate + gamma-aminobutyrate → L-glutamate + succinic semialdehyde  (cytoplasm)
   Genes: Hanpo2_92900
   Evidence: PMID 10590462
   Note: Included by getModelFromHomology

10. acetyl-CoA C-acyltransferase (palmitoyl-CoA) (r_0100), EC 2.3.1.16
   3-oxooctadecanoyl-CoA + CoA → acetyl-CoA + palmitoyl-CoA  (peroxisome)
   Genes: Hanpo2_16634 or Hanpo2_93183
   Note: Included by getModelFromHomology

11. acetyl-CoA C-acyltransferase (tetracosanoyl-CoA) (r_0101), EC 2.3.1.16
   3-oxohexacosanoyl-CoA + CoA → acetyl-CoA + tetracosanoyl-CoA  (peroxisome)
   Genes: Hanpo2_16634 or Hanpo2_93183
   Note: Included by getModelFromHomology

12. acetyl-CoA C-acyltransferase (myristoyl-CoA) (r_0102), EC 2.3.1.16
   3-oxopalmitoyl-CoA + CoA → acetyl-CoA + myristoyl-CoA  (peroxisome)
   Genes: Hanpo2_16634 or Hanpo2_93183
   Note: Included by getModelFromHomology

13. acetyl-CoA C-acetyltransferase (r_0103), EC 2.3.1.9
   2 acetyl-CoA ⇌ acetoacetyl-CoA + CoA  (cytoplasm)
   Genes: Hanpo2_16634
   Note: Included by getModelFromHomology

14. hydroxymethylglutaryl CoA synthase (r_0559), EC 2.3.3.10
   acetoacetyl-CoA + acetyl-CoA + H2O → 3-hydroxy-3-methylglutaryl-CoA + CoA + H+  (cytoplasm)
   Genes: Hanpo2_16399
   Note: Included by getModelFromHomology

15. acetyl-CoA C-acyltransferase (lauroyl-CoA) (r_0105), EC 2.3.1.16
   3-oxotetradecanoyl-CoA + CoA → acetyl-CoA + lauroyl-CoA  (peroxisome)
   Genes: Hanpo2_16634 or Hanpo2_93183
   Note: Included by getModelFromHomology

16. acetyl-CoA C-acyltransferase (octanoyl-CoA) (r_0106), EC 2.3.1.16
   3-oxodecanoyl-CoA + CoA → acetyl-CoA + octanoyl-CoA  (peroxisome)
   Genes: Hanpo2_16634 or Hanpo2_93183
   Note: Included by getModelFromHomology

17. acetyl-CoA C-acyltransferase (decanoyl-CoA) (r_0107), EC 2.3.1.16
   3-oxolauroyl-CoA + CoA → acetyl-CoA + decanoyl-CoA  (peroxisome)
   Genes: Hanpo2_16634 or Hanpo2_93183
   Note: Included by getModelFromHomology

18. aldehyde dehydrogenase (acetaldehyde, NADP) (r_0173), EC 1.2.1.4
   acetaldehyde + H2O + NADP(+) → acetate + 2 H+ + NADPH  (cytoplasm)
   Genes: Hanpo2_16609 or Hanpo2_16656 or Hanpo2_16764 or Hanpo2_50694 or Hanpo2_92047 or Hanpo2_92307 or Hanpo2_94101
   Evidence: PMID 15256563
   Note: Included by getModelFromHomology

19. aldehyde dehydrogenase (acetylaldehyde, NAD) (r_0174), EC 1.2.1.5
   acetaldehyde + H2O + NAD → acetate + 2 H+ + NADH  (mitochondrion)
   Genes: Hanpo2_16609 or Hanpo2_16656 or Hanpo2_16764 or Hanpo2_50694 or Hanpo2_92047 or Hanpo2_92307 or Hanpo2_94101
   Evidence: PMID 15256563
   Note: Included by getModelFromHomology

20. aldehyde dehydrogenase (acetylaldehyde, NADP) (r_0175), EC 1.2.1.5
   acetaldehyde + H2O + NADP(+) → acetate + 2 H+ + NADPH  (mitochondrion)
   Genes: Hanpo2_16609 or Hanpo2_16656 or Hanpo2_16764 or Hanpo2_50694 or Hanpo2_92047 or Hanpo2_92307 or Hanpo2_94101
   Evidence: PMID 15256563
   Note: Included by getModelFromHomology

21. aldehyde dehydrogenase (indole-3-acetaldehyde, NAD) (r_0176), EC 1.2.1.5
   H2O + indol-3-ylacetaldehyde + NAD → 2 H+ + indole-3-acetate + NADH  (mitochondrion)
   Genes: Hanpo2_16609 or Hanpo2_16656 or Hanpo2_16764 or Hanpo2_50694 or Hanpo2_92047 or Hanpo2_92307 or Hanpo2_94101
   Note: Included by getModelFromHomology

22. aldehyde dehydrogenase (indole-3-acetaldehyde, NADP) (r_0177), EC 1.2.1.4
   H2O + indol-3-ylacetaldehyde + NADP(+) → 2 H+ + indole-3-acetate + NADPH  (cytoplasm)
   Genes: Hanpo2_16609 or Hanpo2_16656 or Hanpo2_16764 or Hanpo2_50694 or Hanpo2_92047 or Hanpo2_92307 or Hanpo2_94101
   Note: Included by getModelFromHomology

23. aldehyde dehydrogenase (indole-3-acetaldehyde, NADP) (r_0178), EC 1.2.1.5
   H2O + indol-3-ylacetaldehyde + NADP(+) → 2 H+ + indole-3-acetate + NADPH  (mitochondrion)
   Genes: Hanpo2_16609 or Hanpo2_16656 or Hanpo2_16764 or Hanpo2_50694 or Hanpo2_92047 or Hanpo2_92307 or Hanpo2_94101
   Evidence: PMID 9675847
   Note: Included by getModelFromHomology

24. Aminobutyraldehyde dehydrogenase (r_0201), EC 1.2.1.5
   4-aminobutanal + H2O + NAD → gamma-aminobutyrate + 2 H+ + NADH  (mitochondrion)
   Genes: Hanpo2_16609 or Hanpo2_16656 or Hanpo2_16764 or Hanpo2_50694 or Hanpo2_92047 or Hanpo2_92307 or Hanpo2_94101
   Note: Included by getModelFromHomology

25. pyruvate dehydrogenase (r_0961), EC 1.2.4.1, 1.8.1.4, 2.3.1.12
   CoA + NAD + pyruvate → acetyl-CoA + CO2 + NADH  (mitochondrion)
   Genes: (Hanpo2_15670 and Hanpo2_16822 and Hanpo2_91309 and Hanpo2_16409 and Hanpo2_15951) or Hanpo2_16409 or Hanpo2_17478
   Evidence: PMID 8433986
   Note: Included by getModelFromHomology

26. acetyl-CoA C-acetyltransferase (r_0104), EC 2.3.1.9
   2 acetyl-CoA ⇌ acetoacetyl-CoA + CoA  (mitochondrion)
   Genes: Hanpo2_16634
   Note: Included by getModelFromHomology

27. hydroxymethylglutaryl CoA synthase (r_0560), EC 2.3.3.10
   acetoacetyl-CoA + acetyl-CoA + H2O → 3-hydroxy-3-methylglutaryl-CoA + CoA + H+  (mitochondrion)
   Genes: Hanpo2_16399
   Note: Included by getModelFromHomology

28. acetyl-CoA C-acetyltransferase (r_0104_hpo), EC 2.3.1.9
   2 acetyl-CoA → acetoacetyl-CoA + CoA  (mitochondrion)
   Genes: Hanpo2_16634 or Hanpo2_93183
   Note: Included by getModelFromHomology

29. acetyl-CoA C-acyltransferase (acetyl-CoA) (r_2283), EC 2.3.1.16
   CoA + acetoacetyl-CoA → 2 acetyl-CoA  (peroxisome)
   Genes: Hanpo2_16634 or Hanpo2_93183
   Evidence: PMID 12697341
   Note: Included by getModelFromHomology

30. acetyl-CoA C-acyltransferase (butanoyl-CoA) (r_2284), EC 2.3.1.16
   CoA + 3-oxohexanoyl-CoA → acetyl-CoA + butanoyl-CoA  (peroxisome)
   Genes: Hanpo2_16634 or Hanpo2_93183
   Evidence: PMID 12697341
   Note: Included by getModelFromHomology

31. acetyl-CoA C-acyltransferase (hexanoyl-CoA) (r_2285), EC 2.3.1.16
   CoA + 3-oxooctanoyl-CoA → acetyl-CoA + hexanoyl-CoA  (peroxisome)
   Genes: Hanpo2_16634 or Hanpo2_93183
   Evidence: PMID 12697341
   Note: Included by getModelFromHomology

32. acetyl-CoA C-acyltransferase (stearoyl-CoA) (r_2286), EC 2.3.1.16
   CoA + 3-oxoicosanoyl-CoA → acetyl-CoA + stearoyl-CoA  (peroxisome)
   Genes: Hanpo2_16634 or Hanpo2_93183
   Evidence: PMID 12697341
   Note: Included by getModelFromHomology

33. acetyl-CoA C-acyltransferase (icosanoyl-CoA) (r_2287), EC 2.3.1.16
   CoA + 3-oxodocosanoyl-CoA → acetyl-CoA + icosanoyl-CoA  (peroxisome)
   Genes: Hanpo2_16634 or Hanpo2_93183
   Evidence: PMID 12697341
   Note: Included by getModelFromHomology

34. acetyl-CoA C-acyltransferase (docosanoyl-CoA) (r_2288), EC 2.3.1.16
   CoA + 3-oxotetracosanoyl-CoA → acetyl-CoA + docosanoyl-CoA  (peroxisome)
   Genes: Hanpo2_16634 or Hanpo2_93183
   Evidence: PMID 12697341
   Note: Included by getModelFromHomology

35. acetyl-CoA C-acyltransferase (cis-tetradec-7-enoyl-CoA) (r_2289), EC 2.3.1.16
   CoA + 3-oxo-cis-hexadec-9-enoyl-CoA → acetyl-CoA + cis-tetradec-7-enoyl-CoA  (peroxisome)
   Genes: Hanpo2_16634 or Hanpo2_93183
   Evidence: PMID 12697341
   Note: Included by getModelFromHomology

36. acetyl-CoA C-acyltransferase (cis-dodec-5-enoyl-CoA) (r_2290), EC 2.3.1.16
   CoA + 3-oxo-cis-tetradec-7-enoyl-CoA → acetyl-CoA + cis-dodec-5-enoyl-CoA  (peroxisome)
   Genes: Hanpo2_16634 or Hanpo2_93183
   Evidence: PMID 12697341
   Note: Included by getModelFromHomology

37. acetyl-CoA C-acyltransferase (cis-dec-3-enoyl-CoA) (r_2291), EC 2.3.1.16
   CoA + 3-oxo-cis-dodec-5-enoyl-CoA → acetyl-CoA + cis-dec-3-enoyl-CoA  (peroxisome)
   Genes: Hanpo2_16634 or Hanpo2_93183
   Evidence: PMID 12697341
   Note: Included by getModelFromHomology

38. acetyl-CoA C-acyltransferase (cis-hexadec-7-enoyl-CoA) (r_2292), EC 2.3.1.16
   CoA + 3-oxo-cis-octadec-9-enoyl-CoA → acetyl-CoA + cis-hexadec-7-enoyl-CoA  (peroxisome)
   Genes: Hanpo2_16634 or Hanpo2_93183
   Evidence: PMID 12697341
   Note: Included by getModelFromHomology

39. acetyl-CoA C-acyltransferase (cis-tetradec-5-enoyl-CoA) (r_2293), EC 2.3.1.16
   CoA + 3-oxo-cis-hexadec-7-enoyl-CoA → acetyl-CoA + cis-tetradec-5-enoyl-CoA  (peroxisome)
   Genes: Hanpo2_16634 or Hanpo2_93183
   Evidence: PMID 12697341
   Note: Included by getModelFromHomology

40. acetyl-CoA C-acyltransferase (cis-dodec-3-enoyl-CoA) (r_2294), EC 2.3.1.16
   CoA + 3-oxo-cis-tetradec-5-enoyl-CoA → acetyl-CoA + cis-dodec-3-enoyl-CoA  (peroxisome)
   Genes: Hanpo2_16634 or Hanpo2_93183
   Evidence: PMID 12697341
   Note: Included by getModelFromHomology

41. acetyl-CoA C-acetyltransferase (r_0103_hpo), EC 2.3.1.9
   2 acetyl-CoA → acetoacetyl-CoA + CoA  (cytoplasm)
   Genes: Hanpo2_16634 or Hanpo2_93183
   Note: Included by getModelFromHomology

42. 3-methylcrotonyl-CoA carboxylase (t_0043), EC 6.4.1.4
   ATP + bicarbonate + 3-methylcrotonyl-CoA → ADP + phosphate + 3-methylglutaconyl-CoA  (mitochondrion)
   Genes: Hanpo2_87688 or Hanpo2_93142 or Hanpo2_98553
   Evidence: PMID 1099, 051946
   Note: Included by getModelFromHomology

43. oxoglutarate dehydrogenase (dihydrolipoamide S-succinyltransferase) (r_0831), EC 1.2.4.2, 1.8.1.4, 2.3.1.61
   CoA + S(8)-succinyldihydrolipoamide → dihydrolipoamide + succinyl-CoA  (mitochondrion)
   Genes: (Hanpo2_17478 and Hanpo2_91309 and Hanpo2_17421) or Hanpo2_17421 or (Hanpo2_17478 and Hanpo2_91309 and Hanpo2_17421)
   Evidence: PMID 2178788
   Note: Included by getModelFromHomology

44. glycine-cleavage complex (lipoamide) (r_0505), EC 1.2.4.2, 1.4.4.2, 1.8.1.4, 2.1.2.10, 2.3.1.61
   dihydrolipoamide + NAD → H+ + lipoamide + NADH  (mitochondrion)
   Genes: (Hanpo2_17478 and Hanpo2_91309 and Hanpo2_17421) or Hanpo2_17421 or (Hanpo2_17478 and Hanpo2_91309 and Hanpo2_17421)
   Note: Included by getModelFromHomology

45. oxoglutarate dehydrogenase (lipoamide) (r_0832), EC 1.2.4.2, 1.8.1.4, 2.3.1.61
   2-oxoglutarate + H+ + lipoamide → CO2 + S(8)-succinyldihydrolipoamide  (mitochondrion)
   Genes: (Hanpo2_17478 and Hanpo2_91309 and Hanpo2_17421) or Hanpo2_17421 or (Hanpo2_17478 and Hanpo2_91309 and Hanpo2_17421)
   Evidence: PMID 10224250
   Note: Included by getModelFromHomology

Genes: Hanpo2_15169, Hanpo2_92900, Hanpo2_16634, Hanpo2_93183, Hanpo2_16609, Hanpo2_16656, Hanpo2_16764, Hanpo2_50694, Hanpo2_92047, Hanpo2_92307, Hanpo2_94101, Hanpo2_16399, Hanpo2_17478, Hanpo2_91309, Hanpo2_17421, Hanpo2_15670, Hanpo2_16822, Hanpo2_16409, Hanpo2_15951, Hanpo2_87688, Hanpo2_93142, Hanpo2_98553